EMBL GEMs Thermoflexus hugenholtzii JAD2: Amino Acid Metabolism
Organism: Thermoflexus hugenholtzii JAD2
7 reactions and 6 genes.
The model file names no subsystems; reactions are grouped by the subsystem or pathway that their identifiers have in BiGG, VMH, KEGG or MetaCyc, so a group may be only a fragment of its pathway.

1. L-alanine dehydrogenase, EC 1.4.1.1
   L-Alanine + H2O + Nicotinamide adenine dinucleotide -> H+ + Nicotinamide adenine dinucleotide - reduced + Ammonium + Pyruvate  (cytosol)
   Genes: ald [WP_088571780_1]

2. Phenylacetate-CoA ligase (hydroxyphenylacetate), EC 6.2.1.-
   ATP + Coenzyme A + 4-Hydroxyphenylacetate -> AMP + Diphosphate + 4 Hydroxyphenylacetyl CoA C29H42N7O18P3S  (cytosol)
   Genes: WP_088572422.1

3. Phenylacetate-CoA ligase (indoleacetate)
   ATP + Coenzyme A + Indole 3 acetate -> AMP + Diphosphate + S-2-(indol-3-yl)acetyl-CoA  (cytosol)
   Genes: WP_088572422.1

4. Pyridoxal-5-phosphate synthase
   Glyceraldehyde 3-phosphate + L-Glutamine + Alpha-D-Ribose 5-phosphate -> L-Glutamate + H+ + 3 H2O + Phosphate + Pyridoxal 5'-phosphate  (cytosol)
   Genes: pdxT [WP_088571442_1] and pdxS [WP_088571443_1]

5. Ornithine transacetylase, EC 2.3.1.35
   N2-Acetyl-L-ornithine + L-Glutamate <-> N-Acetyl-L-glutamate + Ornithine  (cytosol)
   Genes: argJ [WP_088570176_1]

6. PUTA3, EC 1.2.1.88
   L-Glutamate 5-semialdehyde + H2O + Nicotinamide adenine dinucleotide -> L-Glutamate + 2 H+ + Nicotinamide adenine dinucleotide - reduced  (cytosol)
   Genes: CFB18_RS10930 [WP_088571836_1]

7. Phosphoserine:homoserine phosphotransferase
   L-Homoserine + O-Phospho-L-serine -> O-Phospho-L-homoserine + L-Serine  (cytosol)

Genes: ald, argJ, WP_088572422.1, pdxT, pdxS, CFB18_RS10930